7-cyano-7-deazaguanine biosynthesis in Micromonospora chaiyaphumensis

Class: Purine metabolism. Proteins placed by automatic annotation (unreviewed entries).

Member: 6-carboxytetrahydropterin synthase (EC 4.1.2.50). Genes: GA0070214_101800 (A0A1C4UL83)
  7,8-dihydroneopterin 3'-triphosphate + H2O = 6-carboxy-5,6,7,8-tetrahydropterin + triphosphate + acetaldehyde + 2 H(+) [RHEA:27966]
